# Protein homeostasis > protein quality control > smallHsp holdase chaperone activities > class-PX protein

Organism: Chenopodium quinoa
Source: MapMan bin assignment (MapMan store resource 546)

Genes assigned to this bin (1):
- aur62018223-ra

Identifier: 19.1.8.10
Parent bin: Protein homeostasis > protein quality control > smallHsp holdase chaperone activities
